A KEGG organism pathway
Organism: Streptomyces nojiriensis (Prokaryotes > Bacteria > Actinomycetota > Streptomyces)
The steps and any description are KEGG's general ones. This genome's genes are matched to them by orthology.
Only part of this genome's gene assignments is listed here.

## Genes
ligA_1 (JYK04_00522): DNA ligase A [K01972; EC 6.5.1.2]
ligA_2 (JYK04_05880): DNA ligase A [K01972; EC 6.5.1.2]
dnaB_1 (JYK04_04364): Replicative DNA helicase [K02314; EC 5.6.2.3]
dnaG (JYK04_03142): DNA primase [K02316; EC 2.7.7.101]
polA_1 (JYK04_02635): DNA polymerase I [K02335; EC 2.7.7.7]
dnaE1 (JYK04_02742): DNA polymerase III subunit alpha [K02337; EC 2.7.7.7]
griR (JYK04_04395): Beta sliding clamp GriR [K02338; EC 2.7.7.7]
JYK04_03201: hypothetical protein [K02340; EC 2.7.7.7]
dnaX_2 (JYK04_04763): DNA polymerase III subunit gamma\/tau [K02341; EC 2.7.7.7]
polC_1 (JYK04_02196): DNA polymerase III PolC-type [K02342; EC 2.7.7.7]
polC_2 (JYK04_02507): DNA polymerase III PolC-type [K02342; EC 2.7.7.7]
polC_3 (JYK04_06478): DNA polymerase III PolC-type [K02342; EC 2.7.7.7]
dnaX_1 (JYK04_04240): DNA polymerase III subunit gamma\/tau [K02343; EC 2.7.7.7]
ssb1 (JYK04_03311): single-strand DNA-binding protein [K03111]
ssb2 (JYK04_04368): single-strand DNA-binding protein [K03111]
rnhA (JYK04_07964): Ribonuclease HI [K03469; EC 3.1.26.4]
rnhB (JYK04_06220): Ribonuclease HII [K03470; EC 3.1.26.4]
JYK04_02987: Bifunctional protein [K22316; EC 3.1.26.4, 3.1.3.73]

Name of this pathway: DNA replication - Streptomyces nojiriensis
KEGG pathway snf03030
Class: Genetic Information Processing > Replication and repair
